Organism: Geomonas paludis RG22, genome GCF_023221575.1 (Thermodesulfobacteriota); 11 of 11 orthologous groups of one pathway present.

- PrsA, Phosphoribosylpyrophosphate synthetase (COG0462; EC 2.7.6.1): M1B72_RS14065 (WP_183350622.1, 316 aa)
  D-ribose 5-phosphate + ATP = 5-phospho-alpha-D-ribose 1-diphosphate + AMP + H(+)
- HisG, ATP phosphoribosyltransferase (COG0040; EC 2.4.2.17): M1B72_RS02080 (WP_183349265.1, 212 aa), M1B72_RS18050 (WP_183345762.1, 290 aa)
  1-(5-phospho-beta-D-ribosyl)-ATP + diphosphate = 5-phospho-alpha-D-ribose 1-diphosphate + ATP
- HisI2, Phosphoribosyl-ATP pyrophosphohydrolase (COG0140; EC 3.6.1.31): M1B72_RS02110 (WP_183349253.1, 109 aa)
  1-(5-phospho-beta-D-ribosyl)-ATP + H2O = 1-(5-phospho-beta-D-ribosyl)-5'-AMP + diphosphate + H(+)
- HisI1, Phosphoribosyl-AMP cyclohydrolase (COG0139; EC 3.5.4.19): M1B72_RS18055 (WP_183345760.1, 125 aa)
  1-(5-phospho-beta-D-ribosyl)-5'-AMP + H2O = 1-(5-phospho-beta-D-ribosyl)-5-[(5-phospho-beta-D-ribosylamino)methylideneamino]imidazole-4-carboxamide
- HisA, Phosphoribosylformimino-5-aminoimidazole carboxamide ribonucleotide (ProFAR) isomerase (COG0106; EC 5.3.1.16): M1B72_RS02100 (WP_183349257.1, 244 aa)
  1-(5-phospho-beta-D-ribosyl)-5-[(5-phospho-beta-D-ribosylamino)methylideneamino]imidazole-4-carboxamide = 5-[(5-phospho-1-deoxy-D-ribulos-1-ylimino)methylamino]-1-(5-phospho-beta-D-ribosyl)imidazole-4-carboxamide
- HisF, Imidazole glycerol-phosphate, synthase subunit (COG0107; EC 4.3.2.10): M1B72_RS01985 (WP_183349293.1, 251 aa), M1B72_RS02105 (WP_183349255.1, 252 aa), M1B72_RS07995 (WP_248647150.1, 258 aa)
  5-[(5-phospho-1-deoxy-D-ribulos-1-ylimino)methylamino]-1-(5-phospho-beta-D-ribosyl)imidazole-4-carboxamide + L-glutamine = D-erythro-1-(imidazol-4-yl)glycerol 3-phosphate + 5-amino-1-(5-phospho-beta-D-ribosyl)imidazole-4-carboxamide + L-glutamate + H(+)
- HisH, Imidazole glycerol-phosphate synthase, glutamine amidotransferase subunit (COG0118; EC 4.3.2.10): M1B72_RS01980 (WP_248646890.1, 210 aa), M1B72_RS02095 (WP_183349259.1, 207 aa), M1B72_RS07990 (WP_248647149.1, 205 aa)
  5-[(5-phospho-1-deoxy-D-ribulos-1-ylimino)methylamino]-1-(5-phospho-beta-D-ribosyl)imidazole-4-carboxamide + L-glutamine = D-erythro-1-(imidazol-4-yl)glycerol 3-phosphate + 5-amino-1-(5-phospho-beta-D-ribosyl)imidazole-4-carboxamide + L-glutamate + H(+)
- HisB2, Imidazole glycerol-phosphate dehydratase (COG0131; EC 4.2.1.19): M1B72_RS02090 (WP_183349261.1, 195 aa)
  D-erythro-1-(imidazol-4-yl)glycerol 3-phosphate = 3-(imidazol-4-yl)-2-oxopropyl phosphate + H2O
- HisB1/GmhB, Histidinol phosphatase, HAD superfamily (COG0241; EC 3.1.3.15): M1B72_RS12570 (WP_183347171.1, 194 aa)
  L-histidinol phosphate + H2O = L-histidinol + phosphate
- HIS2, Histidinol phosphatase, PHP family (COG1387; EC 3.1.3.15): M1B72_RS00805 (WP_183343857.1, 238 aa), M1B72_RS20625 (WP_183344775.1, 581 aa)
  L-histidinol phosphate + H2O = L-histidinol + phosphate
- HisD, Histidinol dehydrogenase (COG0141; EC 1.1.1.23): M1B72_RS02085 (WP_183349263.1, 429 aa)
  L-histidinol + 2 NAD(+) + H2O = L-histidine + 2 NADH + 3 H(+)

Pathway or system: Histidine biosynthesis.
